Tyrosine, Tryptophan, and Phenylalanine Metabolism in Wolinella succinogenes DSM 1740 DSMZ 1740
Subsystem of EMBL GEMs Wolinella succinogenes DSM 1740 DSMZ 1740, a genome-scale metabolic model of Wolinella succinogenes DSM 1740 DSMZ 1740. It holds 23 reactions and 23 genes.
The model file names no subsystems; reactions are grouped by the subsystem or pathway that their identifiers have in BiGG, VMH, KEGG or MetaCyc, so a group may be only a fragment of its pathway.

1. 3-deoxy-D-arabino-heptulosonate 7-phosphate synthetase, EC 2.5.1.54
   D-Erythrose 4-phosphate + H2O + Phosphoenolpyruvate → 2-Dehydro-3-deoxy-D-arabino-heptonate 7-phosphate + Phosphate  (cytosol)
   Genes: WP_011139295.1

2. 3-dehydroquinate synthase, EC 4.2.3.4
   2-Dehydro-3-deoxy-D-arabino-heptonate 7-phosphate → 3-Dehydroquinate + Phosphate  (cytosol)
   Genes: WP_041572182.1

3. 3-dehydroquinate dehydratase, irreversible, EC 4.2.1.10
   3-Dehydroquinate → 3-Dehydroshikimate + H2O  (cytosol)
   Genes: WP_011139460.1

4. Shikimate dehydrogenase, EC 1.1.1.282
   3-Dehydroshikimate + H+ + Nicotinamide adenine dinucleotide phosphate - reduced ⇌ Nicotinamide adenine dinucleotide phosphate + Shikimate  (cytosol)
   Genes: WP_011139942.1

5. Shikimate kinase, EC 2.7.1.71
   ATP + Shikimate → ADP + H+ + Shikimate 5-phosphate  (cytosol)
   Genes: WP_081454383.1

6. 3-phosphoshikimate 1-carboxyvinyltransferase, EC 2.5.1.19
   Phosphoenolpyruvate + Shikimate 5-phosphate ⇌ 5-O-(1-Carboxyvinyl)-3-phosphoshikimate + Phosphate  (cytosol)
   Genes: WP_011139171.1

7. Chorismate synthase, EC 4.2.3.5
   5-O-(1-Carboxyvinyl)-3-phosphoshikimate → Chorismate + Phosphate  (cytosol)
   Genes: WP_011139690.1

8. Anthranilate synthase, EC 4.1.3.27
   Chorismate + L-Glutamine → Anthranilate + L-Glutamate + H+ + Pyruvate  (cytosol)
   Genes: WP_011138056.1 or WP_011139877.1 or WP_011139952.1 or (WP_011138056.1 and WP_011139945.1)

9. Anthranilate phosphoribosyltransferase, EC 2.4.2.18
   Anthranilate + 5-Phospho-alpha-D-ribose 1-diphosphate → Diphosphate + N-(5-Phospho-D-ribosyl)anthranilate  (cytosol)
   Genes: WP_011138056.1 or WP_011139877.1

10. Phosphoribosylanthranilate isomerase (irreversible), EC 5.3.1.24
   N-(5-Phospho-D-ribosyl)anthranilate → 1-(2-Carboxyphenylamino)-1-deoxy-D-ribulose 5-phosphate  (cytosol)
   Genes: WP_011138178.1

11. Indole-3-glycerol-phosphate synthase, EC 4.1.1.48
   1-(2-Carboxyphenylamino)-1-deoxy-D-ribulose 5-phosphate + H+ → C'-(3-Indolyl)-glycerol 3-phosphate + CO2 + H2O  (cytosol)
   Genes: WP_011139704.1

12. Tryptophan synthase (indoleglycerol phosphate), EC 4.2.1.20
   C'-(3-Indolyl)-glycerol 3-phosphate + L-Serine → Glyceraldehyde 3-phosphate + H2O + L-Tryptophan  (cytosol)
   Genes: WP_041571831.1 and WP_041571891.1

13. Tryptophan synthase (indoleglycerol phosphate), EC 4.2.1.20
   C'-(3-Indolyl)-glycerol 3-phosphate → Glyceraldehyde 3-phosphate + Indole  (cytosol)
   Genes: WP_041571891.1

14. Tryptophan synthase (indole), EC 4.2.1.20
   Indole + L-Serine → H2O + L-Tryptophan  (cytosol)
   Genes: WP_041571831.1

15. Phenylalanine transaminase, EC 2.6.1.9
   2-Oxoglutarate + L-Phenylalanine ⇌ L-Glutamate + Phenylpyruvate  (cytosol)
   Genes: WP_011138060.1 or WP_011138262.1 or WP_011138548.1 or WP_011139784.1

16. Tyrosine transaminase, EC 2.6.1.1, 2.6.1.5, 2.6.1.57
   2-Oxoglutarate + L-Tyrosine ⇌ 3-(4-Hydroxyphenyl)pyruvate + L-Glutamate  (cytosol)
   Genes: WP_011138262.1 or WP_011138548.1 or WP_011139784.1

17. Indolepyruvate ferredoxin oxidoreductase (hydroxyphenylpyvurate)
   3-(4-Hydroxyphenyl)pyruvate + Coenzyme A + Ferredoxin (oxidized form 4:2) ⇌ CO2 + H+ + 4 Hydroxyphenylacetyl CoA C29H42N7O18P3S + Ferredoxin (reduced form 4:2)  (cytosol)
   Genes: WP_011138638.1 and WP_011138639.1

18. Indolepyruvate ferredoxin oxidoreductase (phenylpyvurate)
   Coenzyme A + Phenylpyruvate + Ferredoxin (oxidized form 4:2) ⇌ CO2 + H+ + Phenylacetyl-CoA + Ferredoxin (reduced form 4:2)  (cytosol)
   Genes: WP_011138638.1 and WP_011138639.1

19. Indolepyruvate ferredoxin oxidoreductase
   Coenzyme A + Indolepyruvate + Ferredoxin (oxidized form 4:2) ⇌ CO2 + H+ + Ferredoxin (reduced form 4:2) + S-2-(indol-3-yl)acetyl-CoA  (cytosol)
   Genes: WP_011138638.1 and WP_011138639.1

20. Chorismate mutase, EC 5.4.99.5
   Chorismate → Prephenate  (cytosol)
   Genes: WP_011138282.1

21. Prephenate dehydrogenase, EC 1.3.1.12
   Nicotinamide adenine dinucleotide + Prephenate → 3-(4-Hydroxyphenyl)pyruvate + CO2 + Nicotinamide adenine dinucleotide - reduced  (cytosol)
   Genes: WP_041571689.1

22. Prephenate dehydratase, EC 4.2.1.91
   H+ + Prephenate → CO2 + H2O + Phenylpyruvate  (cytosol)
   Genes: WP_011138282.1

23. Indole 3 pyruvate decarboxylase, EC 4.1.1.74
   H+ + Indolepyruvate ⇌ CO2 + Indole 3 acetaldehyde  (cytosol)

Genes: WP_011138056.1, WP_011139877.1, WP_011139952.1, WP_011139945.1, WP_011138282.1, WP_011139690.1, WP_011139295.1, WP_041572182.1, WP_011139460.1, WP_011139704.1, WP_011138638.1, WP_011138639.1, WP_011138060.1, WP_011138262.1, WP_011138548.1, WP_011139784.1, WP_041571689.1, WP_011138178.1, WP_011139171.1, WP_011139942.1, WP_081454383.1, WP_041571831.1, WP_041571891.1